# Chromatin organisation > nucleosome remodeling > INO80 chromatin remodeling complex > component ARP5

Organism: Arabidopsis thaliana
Source: MapMan bin assignment (PLAZA 5.0)

Genes assigned to this bin (1):
- ARP5 (actin-related protein 5)

Identifier: 12.4.3.2
Parent bin: Chromatin organisation > nucleosome remodeling > INO80 chromatin remodeling complex
